A KEGG organism pathway
Organism: Guptibacillus hwajinpoensis (Prokaryotes > Bacteria > Bacilli > Guptibacillus)
Projected from a reference pathway through KEGG orthologs, so not all of it need apply to this organism.

Reaction sequence 1
Step 1: Phosphoenolpyruvate + D-Erythrose 4-phosphate => 2-Dehydro-3-deoxy-D-arabino-heptonate 7-phosphate. Phosphoenolpyruvate + D-Erythrose 4-phosphate + H2O <=> 2-Dehydro-3-deoxy-D-arabino-heptonate 7-phosphate + Orthophosphate (R01826, EC 2.5.1.54). Catalysed by 3-deoxy-7-phosphoheptulonate synthase / chorismate mutase: LC071_05870.
Step 2: 2-Dehydro-3-deoxy-D-arabino-heptonate 7-phosphate => 3-Dehydroquinate. 2-Dehydro-3-deoxy-D-arabino-heptonate 7-phosphate <=> 3-Dehydroquinate + Orthophosphate (R03083, EC 4.2.3.4). Catalysed by 3-dehydroquinate synthase: aroB (LC071_02565).
Step 3: 3-Dehydroquinate <=> 3-Dehydroshikimate. 3-Dehydroquinate <=> 3-Dehydroshikimate + H2O (R03084, EC 4.2.1.10). Catalysed by 3-dehydroquinate dehydratase II: aroQ (LC071_03685).
Step 4: 3-Dehydroshikimate <=> Shikimate. Shikimate + NADP+ <=> 3-Dehydroshikimate + NADPH + H+ (R02413, EC 1.1.1.25). Catalysed by shikimate dehydrogenase: aroE (LC071_04455).
Step 5: Shikimate => Shikimate 3-phosphate. ATP + Shikimate <=> ADP + Shikimate 3-phosphate (R02412, EC 2.7.1.71). Catalysed by shikimate kinase: LC071_03760.
Step 6: Shikimate 3-phosphate <=> 5-O-(1-Carboxyvinyl)-3-phosphoshikimate. Phosphoenolpyruvate + Shikimate 3-phosphate <=> Orthophosphate + 5-O-(1-Carboxyvinyl)-3-phosphoshikimate (R03460, EC 2.5.1.19). Catalysed by 3-phosphoshikimate 1-carboxyvinyltransferase: aroA (LC071_02515).
Step 7: 5-O-(1-Carboxyvinyl)-3-phosphoshikimate => Chorismate. 5-O-(1-Carboxyvinyl)-3-phosphoshikimate <=> Chorismate + Orthophosphate (R01714, EC 4.2.3.5). Catalysed by chorismate synthase: aroC (LC071_02570).

Reaction sequence 2
Step 1: Chorismate <=> Prephenate (R01715, EC 5.4.99.5). Catalysed by chorismate mutase: aroH (LC071_02560); chorismate mutase: LC071_04980; 3-deoxy-7-phosphoheptulonate synthase / chorismate mutase: LC071_05870.
Step 2: Prephenate => Phenylpyruvate. Prephenate <=> Phenylpyruvate + H2O + CO2 (R01373, EC 4.2.1.51). Catalysed by prephenate dehydratase: pheA (LC071_04975).
Step 3: Phenylpyruvate <=> L-Phenylalanine. L-Phenylalanine + 2-Oxoglutarate <=> Phenylpyruvate + L-Glutamate (R00694, EC 2.6.1.1, 2.6.1.9). Catalysed by aspartate aminotransferase: LC071_02375; histidinol-phosphate aminotransferase: hisC (LC071_02525).

Reaction sequence 3
Step 1: Chorismate <=> Prephenate. Reaction R01715 (aroH, LC071_04980, LC071_05870), as in step 1 of reaction sequence 2.
Step 2: Prephenate <=> 3-(4-Hydroxyphenyl)pyruvate. Prephenate + NAD+ <=> 3-(4-Hydroxyphenyl)pyruvate + CO2 + NADH + H+ (R01728, EC 1.3.1.12). Catalysed by prephenate dehydrogenase: LC071_02520.
Step 3: 3-(4-Hydroxyphenyl)pyruvate <=> L-Tyrosine. L-Tyrosine + 2-Oxoglutarate <=> 3-(4-Hydroxyphenyl)pyruvate + L-Glutamate (R00734, EC 2.6.1.1, 2.6.1.9). Catalysed by aspartate aminotransferase: LC071_02375; histidinol-phosphate aminotransferase: hisC.

Further reactions
Chorismate => Anthranilate. Chorismate + Ammonia <=> Anthranilate + Pyruvate + H2O (R00985, EC 4.1.3.27). Catalysed by anthranilate synthase component I: trpE (LC071_02555).
Chorismate => Anthranilate. Chorismate + L-Glutamine <=> Anthranilate + Pyruvate + L-Glutamate (R00986, EC 4.1.3.27). Catalysed by anthranilate synthase component I: trpE.
Anthranilate <=> N-(5-Phospho-D-ribosyl)anthranilate. N-(5-Phospho-D-ribosyl)anthranilate + Diphosphate <=> Anthranilate + 5-Phospho-alpha-D-ribose 1-diphosphate (R01073, EC 2.4.2.18). Catalysed by anthranilate phosphoribosyltransferase: trpD (LC071_02550).
N-(5-Phospho-D-ribosyl)anthranilate <=> 1-(2-Carboxyphenylamino)-1-deoxy-D-ribulose 5-phosphate (R03509, EC 5.3.1.24). Catalysed by phosphoribosylanthranilate isomerase: LC071_02540.
Indoleglycerol phosphate <=> L-Tryptophan. L-Serine + Indoleglycerol phosphate <=> L-Tryptophan + D-Glyceraldehyde 3-phosphate + H2O (R02722, EC 4.2.1.20). Catalysed by tryptophan synthase beta chain: trpB (LC071_02535).
L-Arogenate => L-Phenylalanine. L-Arogenate <=> L-Phenylalanine + H2O + CO2 (R00691, EC 4.2.1.51). Catalysed by prephenate dehydratase: pheA.
Indoleglycerol phosphate <=> Indole. Indoleglycerol phosphate <=> Indole + D-Glyceraldehyde 3-phosphate (R02340, EC 4.2.1.20). Catalysed by tryptophan synthase beta chain: trpB.
Indole => L-Tryptophan. L-Serine + Indole <=> L-Tryptophan + H2O (R00674, EC 4.2.1.20). Catalysed by tryptophan synthase beta chain: trpB.
L-Phenylalanine <=> Phenylpyruvate. L-Phenylalanine + H2O + NAD+ <=> Phenylpyruvate + Ammonia + NADH + H+ (R00688, EC 1.4.1.20). Catalysed by phenylalanine dehydrogenase: LC071_15225.
L-Phenylalanine => Phenylpyruvate. L-Phenylalanine + H2O + Oxygen <=> Phenylpyruvate + Ammonia + Hydrogen peroxide (R00689, EC 1.4.3.2). Catalysed by L-amino-acid oxidase: LC071_01185, LC071_17595.
L-Tyrosine => 3-(4-Hydroxyphenyl)pyruvate. L-Tyrosine + H2O + Oxygen <=> 3-(4-Hydroxyphenyl)pyruvate + Ammonia + Hydrogen peroxide (R00729, EC 1.4.3.2). Catalysed by L-amino-acid oxidase: LC071_01185, LC071_17595.
3-(4-Hydroxyphenyl)pyruvate <=> L-Tyrosine. L-Tyrosine + H2O + NAD+ <=> 3-(4-Hydroxyphenyl)pyruvate + Ammonia + NADH + H+ (R09830, EC 1.4.1.20). Catalysed by phenylalanine dehydrogenase: LC071_15225.

This pathway is Phenylalanine, tyrosine and tryptophan biosynthesis - Guptibacillus hwajinpoensis.
KEGG pathway phj00400
Class: Metabolism > Amino acid metabolism

Modules complete in this genome
Shikimate pathway, phosphoenolpyruvate + erythrose-4P => chorismate (M00022)
